EMBL GEMs Syntrophothermus lipocalidus DSM 12680: Transport, extracellular
Organism: Syntrophothermus lipocalidus DSM 12680
21 reactions and 7 genes.
The model file names no subsystems; reactions are grouped by the subsystem or pathway that their identifiers have in BiGG, VMH, KEGG or MetaCyc, so a group may be only a fragment of its pathway.

reaction | equation | compartment | EC | gene rule | PMID
Acetaldehyde reversible transport | Acetaldehyde [extracellular space] ⇌ Acetaldehyde [cytosol] | several | - | none (spontaneous) | -
Acetate reversible transport via proton symport | Acetate [extracellular space] + H+ [extracellular space] ⇌ Acetate [cytosol] + H+ [cytosol] | several | - | - | -
Benzoate transport (diffusion) | Benzoate [extracellular space] ⇌ Benzoate [cytosol] | several | - | none (spontaneous) | -
Lysine/Cadaverine antiporter | 1,5-Diaminopentane [cytosol] + H+ [extracellular space] + L-Lysine [extracellular space] → H+ [cytosol] + L-Lysine [cytosol] + 1,5-Diaminopentane [extracellular space] | several | - | - | -
CO2 transporter via diffusion | CO2 [extracellular space] ⇌ CO2 [cytosol] | several | - | none (spontaneous) | -
Carnitine/butyrobetaine antiporter | Gamma-butyrobetaine [cytosol] + L-Carnitine [extracellular space] → L-Carnitine [cytosol] + Gamma-butyrobetaine [extracellular space] | several | - | - | -
M-diaminopimelic acid ABC transport | ATP [cytosol] + H2O [cytosol] + Meso-2,6-Diaminoheptanedioate [extracellular space] → Meso-2,6-Diaminoheptanedioate [cytosol] + ADP [cytosol] + H+ [cytosol] + Phosphate [cytosol] | several | - | - | -
D lactate transport via proton symport | H+ [extracellular space] + D-Lactate [extracellular space] ⇌ H+ [cytosol] + D-Lactate [cytosol] | several | - | WP_041433036.1 | -
Deoxyribose transport via ABC system | ATP [cytosol] + H2O [cytosol] + Deoxyribose [extracellular space] → ADP [cytosol] + H+ [cytosol] + Phosphate [cytosol] + Deoxyribose [cytosol] | several | - | - | -
Ethanolamine transport via diffusion  extracellular | Ethanolamine [extracellular space] ⇌ Ethanolamine [cytosol] | several | - | - | -
Glyceraldehyde facilitated diffusion | D-Glyceraldehyde [extracellular space] ⇌ D-Glyceraldehyde [cytosol] | several | - | - | -
Glycolate transport via proton symport, reversible | Glycolate [extracellular space] + H+ [extracellular space] ⇌ Glycolate [cytosol] + H+ [cytosol] | several | - | WP_041433036.1 | -
H2O transport via diffusion | H2O [extracellular space] ⇌ H2O [cytosol] | several | - | none (spontaneous) | -
H2St | Hydrogen sulfide [extracellular space] ⇌ Hydrogen sulfide [cytosol] | several | - | none (spontaneous) | -
Potassium reversible transport  via proton symport | H+ [extracellular space] + Potassium [extracellular space] → H+ [cytosol] + Potassium [cytosol] | several | - | WP_013175285.1 or WP_013175400.1 or WP_013175658.1 | -
L lactate reversible transport via proton symport | H+ [extracellular space] + L-Lactate [extracellular space] ⇌ H+ [cytosol] + L-Lactate [cytosol] | several | - | WP_041433036.1 | -
Ammonia reversible transport | Ammonium [extracellular space] ⇌ Ammonium [cytosol] | several | - | WP_013175735.1 or WP_013176264.1 (can also be spontaneous) | -
O2 transport  diffusion | O2 [extracellular space] ⇌ O2 [cytosol] | several | - | none (spontaneous) | -
Phosphate reversible transport via symport | H+ [extracellular space] + Phosphate [extracellular space] ⇌ H+ [cytosol] + Phosphate [cytosol] | several | - | WP_013174868.1 | -
Spermidine transport out via proton antiport | Spermidine [cytosol] + H+ [extracellular space] → H+ [cytosol] + Spermidine [extracellular space] | several | - | - | -
Xanthosine transport in via proton symport | H+ [extracellular space] + Xanthosine [extracellular space] ⇌ H+ [cytosol] + Xanthosine [cytosol] | several | - | - | -

Genes: WP_041433036.1, WP_013175285.1, WP_013175400.1, WP_013175658.1, WP_013175735.1, WP_013176264.1, WP_013174868.1